MapMan bin: Secondary metabolism > terpenoids > mevalonate pathway > acetyl-CoA C-acyltransferase
Species: Panicum hallii
Database: MapMan bin assignment (PLAZA 5.0)
Identifier: 9.1.1.1
Parent bin: Secondary metabolism > terpenoids > mevalonate pathway

Genes assigned to this bin (3):
- Pahal.2G011000
- Pahal.3G051600
- Pahal.5G445200
